Methylamine degradation in Flavobacterium hiemivividum

Class: One-carbon metabolism. Proteins placed by automatic annotation (unreviewed entries).

Other members. Genes: E0F98_04480 (A0A4R5CXR3)
